Lipoprotein biosynthesis (signal peptide cleavage) in Brevibacillus fortis

Class: Protein modification. Proteins placed by automatic annotation (unreviewed entries).

Other members. Genes: lspA (C7R93_10260, A0A2P7VBH3)
